Glycolysis / Gluconeogenesis - Moellerella wisconsensis
KEGG pathway mwi00010
Organism: Moellerella wisconsensis (Prokaryotes > Bacteria > Enterobacteria > Moellerella)
Derived from the reference map by orthology, which does not show that the pathway is active here.
Class: Metabolism > Carbohydrate metabolism

Glycolysis (Embden-Meyerhof pathway), glucose => pyruvate (module M00001, complete in this genome)
1. alpha-D-Glucose => alpha-D-Glucose 6-phosphate. Polyphosphate + alpha-D-Glucose <=> Polyphosphate + alpha-D-Glucose 6-phosphate (R02189, EC 2.7.1.63). Catalysed by polyphosphate glucokinase: MNY66_07595.
2. alpha-D-Glucose 6-phosphate <=> D-Fructose 6-phosphate (R13199, EC 5.3.1.9). Catalysed by glucose-6-phosphate isomerase: pgi (MNY66_14065).
3. D-Fructose 6-phosphate => D-Fructose 1,6-bisphosphate. ATP + D-Fructose 6-phosphate <=> ADP + D-Fructose 1,6-bisphosphate (R00756, EC 2.7.1.11). Catalysed by 6-phosphofructokinase 1: pfkA (MNY66_15420).
4. D-Fructose 1,6-bisphosphate <=> Glycerone phosphate + D-Glyceraldehyde 3-phosphate (R01068, EC 4.1.2.13). Catalysed by fructose-bisphosphate aldolase, class II: fbaA (MNY66_12750).
5. Glycerone phosphate <=> D-Glyceraldehyde 3-phosphate. D-Glyceraldehyde 3-phosphate <=> Glycerone phosphate (R01015, EC 5.3.1.1). Catalysed by triosephosphate isomerase (TIM): tpiA (MNY66_15410).
6. D-Glyceraldehyde 3-phosphate <=> 3-Phospho-D-glyceroyl phosphate. D-Glyceraldehyde 3-phosphate + Orthophosphate + NAD+ <=> 3-Phospho-D-glyceroyl phosphate + NADH + H+ (R01061, EC 1.2.1.12). Catalysed by glyceraldehyde 3-phosphate dehydrogenase (phosphorylating): gapA (MNY66_08605).
7. 3-Phospho-D-glyceroyl phosphate <=> 3-Phospho-D-glycerate. ATP + 3-Phospho-D-glycerate <=> ADP + 3-Phospho-D-glyceroyl phosphate (R01512, EC 2.7.2.3). Catalysed by phosphoglycerate kinase: pgk (MNY66_12755).
8. 3-Phospho-D-glycerate <=> 2-Phospho-D-glycerate. 2-Phospho-D-glycerate <=> 3-Phospho-D-glycerate (R01518, EC 5.4.2.11). Catalysed by 2,3-bisphosphoglycerate-dependent phosphoglycerate mutase: gpmA (MNY66_03970); 2,3-bisphosphoglycerate-dependent phosphoglycerate mutase: gpmB (MNY66_13290).
9. 2-Phospho-D-glycerate <=> Phosphoenolpyruvate. 2-Phospho-D-glycerate <=> Phosphoenolpyruvate + H2O (R00658, EC 4.2.1.11). Catalysed by enolase 1/2/3: eno (MNY66_12405).
10. Phosphoenolpyruvate => Pyruvate. ATP + Pyruvate <=> ADP + Phosphoenolpyruvate (R00200, EC 2.7.1.40). Catalysed by pyruvate kinase: pykF (MNY66_07040), pyk (MNY66_07735).

Gluconeogenesis, oxaloacetate => fructose-6P (module M00003, complete in this genome)
1. Oxaloacetate => Phosphoenolpyruvate. ATP + Oxaloacetate <=> ADP + Phosphoenolpyruvate + CO2 (R00341, EC 4.1.1.49). Catalysed by phosphoenolpyruvate carboxykinase (ATP): pckA (MNY66_00360).
2. Phosphoenolpyruvate <=> 2-Phospho-D-glycerate. Reaction R00658 (eno), as in step 9 of module M00001.
3. 2-Phospho-D-glycerate <=> 3-Phospho-D-glycerate. Reaction R01518 (gpmA, gpmB), as in step 8 of module M00001.
4. 3-Phospho-D-glycerate <=> 3-Phospho-D-glyceroyl phosphate. Reaction R01512 (pgk), as in step 7 of module M00001.
5. 3-Phospho-D-glyceroyl phosphate <=> D-Glyceraldehyde 3-phosphate. Reaction R01061 (gapA), as in step 6 of module M00001.
6. D-Glyceraldehyde 3-phosphate <=> Glycerone phosphate. Reaction R01015 (tpiA), as in step 5 of module M00001.
7. Glycerone phosphate + D-Glyceraldehyde 3-phosphate <=> D-Fructose 1,6-bisphosphate. Reaction R01068 (fbaA), as in step 4 of module M00001.
8. D-Fructose 1,6-bisphosphate => D-Fructose 6-phosphate. D-Fructose 1,6-bisphosphate + H2O <=> D-Fructose 6-phosphate + Orthophosphate (R00762, EC 3.1.3.11). Catalysed by fructose-1,6-bisphosphatase II: glpX (MNY66_06575); fructose-1,6-bisphosphatase I: fbp (MNY66_14445).

Pyruvate oxidation, pyruvate => acetyl-CoA (module M00307, complete in this genome)
1. Pyruvate + Thiamin diphosphate => 2-(alpha-Hydroxyethyl)thiamine diphosphate. Pyruvate + Thiamin diphosphate <=> 2-(alpha-Hydroxyethyl)thiamine diphosphate + CO2 (R00014, EC 1.2.4.1). Catalysed by pyruvate dehydrogenase E1 component: aceE (MNY66_11140).
2. 2-(alpha-Hydroxyethyl)thiamine diphosphate + Enzyme N6-(lipoyl)lysine <=> [Dihydrolipoyllysine-residue acetyltransferase] S-acetyldihydrolipoyllysine + Thiamin diphosphate (R03270, EC 1.2.4.1). Catalysed by pyruvate dehydrogenase E1 component: aceE.
3. [Dihydrolipoyllysine-residue acetyltransferase] S-acetyldihydrolipoyllysine <=> Acetyl-CoA + Enzyme N6-(dihydrolipoyl)lysine. Acetyl-CoA + Enzyme N6-(dihydrolipoyl)lysine <=> CoA + [Dihydrolipoyllysine-residue acetyltransferase] S-acetyldihydrolipoyllysine (R02569, EC 2.3.1.12). Catalysed by pyruvate dehydrogenase E2 component (dihydrolipoyllysine-residue acetyltransferase): aceF (MNY66_11135).
  Alternative to steps 1-3: Pyruvate => Acetyl-CoA. Pyruvate + CoA + NAD+ <=> Acetyl-CoA + CO2 + NADH + H+ (R00209, EC 1.2.1.104). Catalysed by pyruvate dehydrogenase E1 component: aceE; dihydrolipoyl dehydrogenase: lpdA (MNY66_11130); pyruvate dehydrogenase E2 component (dihydrolipoyllysine-residue acetyltransferase): aceF.
4. Enzyme N6-(dihydrolipoyl)lysine <=> Enzyme N6-(lipoyl)lysine. Enzyme N6-(dihydrolipoyl)lysine + NAD+ <=> Enzyme N6-(lipoyl)lysine + NADH + H+ (R07618, EC 1.8.1.4). Catalysed by dihydrolipoyl dehydrogenase: lpdA.

Further reactions
  alpha-D-Glucose <=> beta-D-Glucose (R01602, EC 5.1.3.3). Catalysed by aldose 1-epimerase: galM (MNY66_10915).
  beta-D-Glucose => beta-D-Glucose 6-phosphate. Polyphosphate + beta-D-Glucose <=> Polyphosphate + beta-D-Glucose 6-phosphate (R02187, EC 2.7.1.63). Catalysed by polyphosphate glucokinase: MNY66_07595.
  alpha-D-Glucose 6-phosphate <=> beta-D-Glucose 6-phosphate (R02739, EC 5.1.3.15, 5.3.1.9). Catalysed by glucose-6-phosphate 1-epimerase: MNY66_08610; glucose-6-phosphate isomerase: pgi.
  alpha-D-Glucose 6-phosphate <=> beta-D-Fructose 6-phosphate (R02740, EC 5.3.1.9). Catalysed by glucose-6-phosphate isomerase: pgi.
  Pyruvate <=> Phosphoenolpyruvate. ATP + Pyruvate + H2O <=> AMP + Phosphoenolpyruvate + Orthophosphate (R00199, EC 2.7.9.2). Catalysed by pyruvate, water dikinase: ppsA (MNY66_06975).
  Acetate => Acetyl-CoA. ATP + Acetate + CoA <=> AMP + Diphosphate + Acetyl-CoA (R00235, EC 6.2.1.1). Catalysed by acetyl-CoA synthetase: acs (MNY66_00265).
  Ethanol <=> Acetaldehyde. Ethanol + NADP+ <=> Acetaldehyde + NADPH + H+ (R00746, EC 1.1.1.2). Catalysed by alcohol dehydrogenase (NADP+): MNY66_06405.
  Ethanol <=> Acetaldehyde. Ethanol + NAD+ <=> Acetaldehyde + NADH + H+ (R00754, EC 1.1.1.1). Catalysed by S-(hydroxymethyl)glutathione dehydrogenase / alcohol dehydrogenase: MNY66_13965, frmA (MNY66_16885); acetaldehyde dehydrogenase / alcohol dehydrogenase: adhE (MNY66_08515); alcohol dehydrogenase, propanol-preferring: adhP (MNY66_07615).
  D-Glucose 1-phosphate => alpha-D-Glucose. D-Glucose 1-phosphate + H2O <=> alpha-D-Glucose + Orthophosphate (R00947, EC 3.1.3.10). Catalysed by glucose-1-phosphatase: MNY66_17755, yihX (MNY66_00875).
  D-Glucose 1-phosphate <=> alpha-D-Glucose 6-phosphate (R00959, EC 5.4.2.2). Catalysed by phosphoglucomutase: pgm (MNY66_04960).
  D-Glucose => alpha-D-Glucose 6-phosphate. Protein N(pi)-phospho-L-histidine + D-Glucose <=> Protein histidine + alpha-D-Glucose 6-phosphate (R02738, EC 2.7.1.199). Catalysed by sugar PTS system EIIA component: crr (MNY66_10250).
  Salicin => Salicin 6-phosphate. Protein N(pi)-phospho-L-histidine + Salicin <=> Protein histidine + Salicin 6-phosphate (R04394, EC 2.7.1.-). Catalysed by sugar PTS system EIIA component: crr.
  Salicin 6-phosphate => beta-D-Glucose 6-phosphate. Salicin 6-phosphate + H2O <=> Salicyl alcohol + beta-D-Glucose 6-phosphate (R05134, EC 3.2.1.86). Catalysed by 6-phospho-beta-glucosidase: MNY66_10130.
  Arbutin => Arbutin 6-phosphate. Protein N(pi)-phospho-L-histidine + Arbutin <=> Protein histidine + Arbutin 6-phosphate (R05132, EC 2.7.1.-). Catalysed by sugar PTS system EIIA component: crr.
  Arbutin 6-phosphate => beta-D-Glucose 6-phosphate. Arbutin 6-phosphate + H2O <=> Hydroquinone + beta-D-Glucose 6-phosphate (R05133, EC 3.2.1.86). Catalysed by 6-phospho-beta-glucosidase: MNY66_10130.

Modules complete in this genome
  Glycolysis, core module involving three-carbon compounds (M00002)
  Gluconeogenesis, oxaloacetate => fructose-6P (M00003)
  Glycolysis (Embden-Meyerhof pathway), glucose => pyruvate (M00001)
  Pyruvate oxidation, pyruvate => acetyl-CoA (M00307)
